Pathway: Linoleic acid metabolism - Cucumis melo (muskmelon)
KEGG pathway cmo00591
Organism: Cucumis melo (muskmelon) (Eukaryotes > Plants > Eudicots > Cucumber family)
Projected from a reference pathway through KEGG orthologs, so not all of it need apply to this organism.
Class: Metabolism > Lipid metabolism

Reactions:
Phosphatidylcholine => Linoleate. Phosphatidylcholine + H2O <=> 1-Acyl-sn-glycero-3-phosphocholine + Linoleate (R07064, EC 3.1.1.4). Catalysed by secretory phospholipase A2: 103494216; TAG lipase / steryl ester hydrolase / phospholipase A2 / LPA acyltransferase: 103497252.
Linoleate => (9Z,11E)-(13S)-13-Hydroperoxyoctadeca-9,11-dienoic acid. Linoleate + Oxygen <=> (9Z,11E)-(13S)-13-Hydroperoxyoctadeca-9,11-dienoic acid (R03626, EC 1.13.11.12). Catalysed by lipoxygenase: 103491540, 103491538, 103491674, 103491676, 107990336, 107991008, 103492581, 103491544, 103488906, 103500686, 103491539, 103491543, 107992326.
Linoleate => 9(S)-HPODE. Linoleate + Oxygen <=> 9(S)-HPODE (R07057, EC 1.13.11.58). Catalysed by linoleate 9S-lipoxygenase: 103494836, 103494845, 103494902, LOX2 (103494864), 103494874, 103494895, 103494917, 103491403, 103504417, 103494856, 103503184, 127149413.
